EMBL GEMs Desulfosporosinus acididurans M1: Transport, Outer Membrane Porin
Organism: Desulfosporosinus acididurans M1
70 reactions and 2 genes.
The model file names no subsystems; reactions are grouped by the subsystem or pathway that their identifiers have in BiGG, VMH, KEGG or MetaCyc, so a group may be only a fragment of its pathway.

reaction | equation | compartment | EC | gene rule | PMID
3 hydroxyphenylacetic acid transport via diffusion extracellular to periplasm | 3 Hydroxyphenylacetic acid [extracellular space] ⇌ 3 Hydroxyphenylacetic acid [periplasm] | several | - | WP_047810102.1 | -
LalaDgluMdap (tripeptide) transport via diffusion (extracellular to periplasm) | L-alanine-D-glutamate-meso-2,6-diaminoheptanedioate [extracellular space] ⇌ L-alanine-D-glutamate-meso-2,6-diaminoheptanedioate [periplasm] | several | - | - | -
LalaDgluMdapDala (pentapeptide) transport via diffusion (extracellular to periplasm) | L-alanine-D-glutamate-meso-2,6-diaminoheptanedioate-D-alanine [extracellular space] ⇌ L-alanine-D-glutamate-meso-2,6-diaminoheptanedioate-D-alanine [periplasm] | several | - | - | -
Acetate transport via diffusion (extracellular to periplasm) | Acetate [extracellular space] ⇌ Acetate [periplasm] | several | - | WP_047809816.1 | -
Adenine transport via diffusion (extracellular to periplasm) | Adenine [extracellular space] ⇌ Adenine [periplasm] | several | - | - | -
L-alanine transport via diffusion (extracellular to periplasm) | L-Alanine [extracellular space] ⇌ L-Alanine [periplasm] | several | - | - | -
GlcNAc-anhMurNAc transport via diffusion (extracellular to periplasm) | N-Acetyl-D-glucosamine(anhydrous)N-Acetylmuramic acid [extracellular space] ⇌ N-Acetyl-D-glucosamine(anhydrous)N-Acetylmuramic acid [periplasm] | several | - | - | -
L-arabinose transport via diffusion (extracellular to periplasm) | L-Arabinose [extracellular space] ⇌ L-Arabinose [periplasm] | several | - | - | -
L-arginine transport via diffusion (extracellular to periplasm) | L-Arginine [extracellular space] ⇌ L-Arginine [periplasm] | several | - | - | -
Arsenite transport via diffusion (extracellular to periplasm) | Arsenite [extracellular space] ⇌ Arsenite [periplasm] | several | - | - | -
L-aspartate transport via diffusion (extracellular to periplasm) | L-Aspartate [extracellular space] ⇌ L-Aspartate [periplasm] | several | - | - | -
Beta-alanine transport via diffusion (extracellular to periplasm) | Beta-Alanine [extracellular space] ⇌ Beta-Alanine [periplasm] | several | - | - | -
Butyrate transport via diffusion (extracellular to periplasm) | Butyrate (n-C4:0) [extracellular space] ⇌ Butyrate (n-C4:0) [periplasm] | several | - | WP_047809816.1 | -
Calcium (Ca+2) transport via diffusion (extracellular to periplasm) | Calcium [extracellular space] ⇌ Calcium [periplasm] | several | 3.6.3.8 | WP_047809816.1 | -
Cadmium (Cd+2) transport via diffusion (extracellular to periplasm) | Cadmium [extracellular space] ⇌ Cadmium [periplasm] | several | - | WP_047809816.1 | -
L-Cysteinylglycine transport via diffusion (extracellular to periplasm) | Cys-Gly [extracellular space] ⇌ Cys-Gly [periplasm] | several | - | - | -
Cellobiose transport transport via diffusion extracellular to periplasm | Cellobiose [extracellular space] ⇌ Cellobiose [periplasm] | several | - | WP_047810102.1 | -
Cellobiose transport via permease | Cellobiose [periplasm] → Cellobiose [cytosol] | several | - | - | -
Chloride (Cl-1) transport via diffusion (extracellular to periplasm) | Chloride [extracellular space] ⇌ Chloride [periplasm] | several | - | WP_047809816.1 | -
CO2 transport via diffusion (extracellular to periplasm) | CO2 [extracellular space] ⇌ CO2 [periplasm] | several | - | WP_047809816.1 | -
Cobalt (Co+2) transport via diffusion (extracellular to periplasm) | Co2+ [extracellular space] ⇌ Co2+ [periplasm] | several | - | WP_047809816.1 | -
Copper (Cu+2) transport via diffusion (extracellular to periplasm) | Cu2+ [extracellular space] ⇌ Cu2+ [periplasm] | several | - | WP_047809816.1 | -
L-cysteine transport via diffusion (extracellular to periplasm) | L-Cysteine [extracellular space] ⇌ L-Cysteine [periplasm] | several | - | - | -
D-arabinose transport via diffusion (extracellular to periplasm) | D Arabinose [extracellular space] ⇌ D Arabinose [periplasm] | several | - | WP_047810102.1 | -
D-lactate transport via diffusion (extracellular to periplasm) | D-Lactate [extracellular space] ⇌ D-Lactate [periplasm] | several | - | - | -
D-serine transport via diffusion (extracellular to periplasm) | D-Serine [extracellular space] ⇌ D-Serine [periplasm] | several | - | - | -
Ethanol transport via diffusion (extracellular to periplasm) | Ethanol [extracellular space] ⇌ Ethanol [periplasm] | several | - | WP_047809816.1 | -
Iron (II) transport via diffusion (extracellular to periplasm) | Fe2+ [extracellular space] ⇌ Fe2+ [periplasm] | several | - | WP_047809816.1 | -
Iron (III) transport via diffusion (extracellular to periplasm) | Fe3+ [extracellular space] ⇌ Fe3+ [periplasm] | several | - | WP_047809816.1 | -
Formate transport via diffusion (extracellular to periplasm) | Formate [extracellular space] ⇌ Formate [periplasm] | several | - | WP_047809816.1 | -
Glycero-3-phosphoethanolamine transport via diffusion (extracellular to periplasm) | Sn-Glycero-3-phosphoethanolamine [extracellular space] ⇌ Sn-Glycero-3-phosphoethanolamine [periplasm] | several | - | - | -
D-glucuronat transport via diffusion (extracellular to periplasm) | D-Glucuronate [extracellular space] ⇌ D-Glucuronate [periplasm] | several | - | WP_047809816.1 | -
Glycerol transport via diffusion (extracellular to periplasm) | Glycerol [extracellular space] ⇌ Glycerol [periplasm] | several | - | WP_047809816.1 | -
Glycine transport via diffusion (extracellular to periplasm) | Glycine [extracellular space] ⇌ Glycine [periplasm] | several | - | - | -
H2O transport via diffusion (extracellular to periplasm) | H2O [extracellular space] ⇌ H2O [periplasm] | several | - | WP_047809816.1 (can also be spontaneous) | -
H2s transport via diffusion (extracellular to periplasm) | Hydrogen sulfide [extracellular space] ⇌ Hydrogen sulfide [periplasm] | several | - | - | -
Hydrogen transport via diffusion (extracellular to periplasm) | H2 [extracellular space] ⇌ H2 [periplasm] | several | - | WP_047809816.1 | -
L-histidine transport via diffusion (extracellular to periplasm) | L-Histidine [extracellular space] ⇌ L-Histidine [periplasm] | several | - | - | -
Proton transport via diffusion (extracellular to periplasm) | H+ [extracellular space] ⇌ H+ [periplasm] | several | - | WP_047809816.1 | -
Hypoxanthine transport via diffusion (extracellular to periplasm) | Hypoxanthine [extracellular space] ⇌ Hypoxanthine [periplasm] | several | - | WP_047809816.1 | -
L-isoleucine transport via diffusion (extracellular to periplasm) | L-Isoleucine [extracellular space] ⇌ L-Isoleucine [periplasm] | several | - | WP_047809816.1 | -
Indole transport via diffusion (extracellular to periplasm) | Indole [extracellular space] ⇌ Indole [periplasm] | several | - | - | -
Potassium transport via diffusion (extracellular to periplasm) | Potassium [extracellular space] ⇌ Potassium [periplasm] | several | - | WP_047809816.1 | -
L-leucine transport via diffusion (extracellular to periplasm) | L-Leucine [extracellular space] ⇌ L-Leucine [periplasm] | several | - | WP_047809816.1 | -
L-lactate transport via diffusion (extracellular to periplasm) | L-Lactate [extracellular space] ⇌ L-Lactate [periplasm] | several | - | - | -
L-lysine transport via diffusion (extracellular to periplasm) | L-Lysine [extracellular space] ⇌ L-Lysine [periplasm] | several | - | WP_047809816.1 | -
Melibiose transport via diffusion (extracellular to periplasm) | Melibiose [extracellular space] ⇌ Melibiose [periplasm] | several | - | - | -
Methanol transport via diffusion (extracellular to periplasm) | Methanol [extracellular space] ⇌ Methanol [periplasm] | several | - | WP_047809816.1 | -
Magnesium (Mg+2) transport via diffusion (extracellular to periplasm) | Magnesium [extracellular space] ⇌ Magnesium [periplasm] | several | - | WP_047809816.1 | -
Manganese (Mn+2) transport via diffusion (extracellular to periplasm) | Mn2+ [extracellular space] ⇌ Mn2+ [periplasm] | several | - | WP_047809816.1 | -
Nitrious oxide transport via diffusion (extracellular to periplasm) | Nitrous oxide [extracellular space] ⇌ Nitrous oxide [periplasm] | several | - | - | -
Sodium transport via diffusion (extracellular to periplasm) | Sodium [extracellular space] ⇌ Sodium [periplasm] | several | - | WP_047809816.1 | -
Ammonia transport via diffusion (extracellular to periplasm) | Ammonium [extracellular space] ⇌ Ammonium [periplasm] | several | - | WP_047809816.1 (can also be spontaneous) | -
Nickel transport via diffusion (extracellular to periplasm) | Nickel [extracellular space] ⇌ Nickel [periplasm] | several | - | WP_047809816.1 | -
Nitrite transport via diffusion (extracellular to periplasm) | Nitrite [extracellular space] ⇌ Nitrite [periplasm] | several | - | WP_047809816.1 | -
Nitrate transport via diffusion (extracellular to periplasm) | Nitrate [extracellular space] ⇌ Nitrate [periplasm] | several | - | WP_047809816.1 | -
L-phenylalanine transport via diffusion (extracellular to periplasm) | L-Phenylalanine [extracellular space] ⇌ L-Phenylalanine [periplasm] | several | - | - | -
Phosphate transport via diffusion (extracellular to periplasm) | Phosphate [extracellular space] ⇌ Phosphate [periplasm] | several | - | WP_047809816.1 | -
Propionate transport via diffusion | Propionate (n-C3:0) [extracellular space] ⇌ Propionate (n-C3:0) [periplasm] | several | - | WP_047809816.1 | -
L-Prolinylglycine transport via diffusion (extracellular to periplasm) | L-Prolinylglycine [extracellular space] ⇌ L-Prolinylglycine [periplasm] | several | - | - | -
Putrescine transport via diffusion (extracellular to periplasm) | Putrescine [extracellular space] ⇌ Putrescine [periplasm] | several | - | - | -
Pyruvate transport via diffusion (extracellular to periplasm) | Pyruvate [extracellular space] ⇌ Pyruvate [periplasm] | several | - | WP_047809816.1 | -
Raffinose transport transport via diffusion extracellular to periplasm | Raffinose [extracellular space] ⇌ Raffinose [periplasm] | several | - | WP_047810102.1 | -
Ribose transport via diffusion (extracellular to periplasm) | D-Ribose [extracellular space] ⇌ D-Ribose [periplasm] | several | - | - | -
Sulfite transport via diffusion (extracellular to periplasm) | Sulfite [extracellular space] ⇌ Sulfite [periplasm] | several | - | WP_047809816.1 | -
Sulfate transport via diffusion (extracellular to periplasm) | Sulfate [extracellular space] ⇌ Sulfate [periplasm] | several | - | WP_047809816.1 | -
Thiosulfate transport via diffusion (extracellular to periplasm) | Thiosulfate [extracellular space] ⇌ Thiosulfate [periplasm] | several | - | WP_047809816.1 | -
Uracil transport via diffusion (extracellular to periplasm) | Uracil [extracellular space] ⇌ Uracil [periplasm] | several | - | - | -
L-valine transport via diffusion (extracellular to periplasm) | L-Valine [extracellular space] ⇌ L-Valine [periplasm] | several | - | WP_047809816.1 | -
Zinc (Zn+2) transport via diffusion (extracellular to periplasm) | Zinc [extracellular space] ⇌ Zinc [periplasm] | several | - | WP_047809816.1 | -

Genes: WP_047810102.1, WP_047809816.1